One subsystem of EMBL GEMs Herbidospora sakaeratensis NBRC 102641, a genome-scale metabolic model of Herbidospora sakaeratensis NBRC 102641: 4 reactions and 4 genes.
The model file names no subsystems; reactions are grouped by the subsystem or pathway that their identifiers have in BiGG, VMH, KEGG or MetaCyc, so a group may be only a fragment of its pathway.

1. BMNMSHS
   Mycothiol (reduced) + Bimane => 2 H+ + Bimane conjugated mycothiol (mtb)  (cytosol)

2. Cys-1D-myo-inositol 2-deoxy-D-glucopyranoside synthase
   ATP + L-Cysteine + 1D-myo-inositol 2-deoxy-D-glucopyranoside => AMP + 2 H+ + Diphosphate + Cys-1D-myo-inositol 2-deoxy-D-glucopyranoside  (cytosol)
   Genes: WP_062340306.1

3. Peroxidase (multiple substrates), EC 1.11.1.7
   Hydrogen peroxide + Methanol => Formaldehyde + 2 H2O  (cytosol)
   Genes: WP_062338253.1

4. Aldehyde dehydrogenase  formaldehyde  NAD, EC 1.2.1.46
   Formaldehyde + H2O + NAD+ => Formate + 2 H+ + NADH  (cytosol)
   Genes: WP_062331410.1 or WP_062340885.1

Genes: WP_062331410.1, WP_062340885.1, WP_062340306.1, WP_062338253.1

Subsystem: Redox Metabolism